Target: A6HWY1
Organism: Rattus norvegicus (translated from human by orthology)
Identifier: A6HWY1

Regulation collected from pathway and interaction resources:
- A0A0G2JSI8 regulates transcription of A6HWY1 [HTRIdb; PMID 20610535]
- A6HC66 regulates transcription of A6HWY1 [HTRIdb; PMID 19828020]
- Binding partners, no direction known: Canx [HINT, IntAct; PMID 26496610, 33961781, 28514442]; Hck [HPRD, NetPath, SPIKE; PMID 10749872]